Lyases: carbon-sulfur lyases (EC 4.4) in the metabolic network rhea_CLOD6 of Clostridioides difficile (strain 630) (Peptoclostridium difficile)

- S-ribosylhomocysteine lyase: (S)-4,5-dihydroxypentane-2,3-dione + L-homocysteine <=> S-(5-deoxy-D-ribos-5-yl)-L-homocysteine [generic compartment 1]. Genes: CD630_35980. EC 4.4.1.21
